Pathway: Histidine metabolism - Desulfatibacillum aliphaticivorans
KEGG pathway dal00340
Organism: Desulfatibacillum aliphaticivorans (Prokaryotes > Bacteria > Thermodesulfobacteriota > Desulfatibacillum)
Derived from the reference map by orthology, which does not show that the pathway is active here.
Class: Metabolism > Amino acid metabolism

Histidine biosynthesis, PRPP => histidine (module M00026, partly present)
Step 1: 5-Phospho-alpha-D-ribose 1-diphosphate <=> 1-(5-Phospho-D-ribosyl)-ATP. 1-(5-Phospho-D-ribosyl)-ATP + Diphosphate <=> ATP + 5-Phospho-alpha-D-ribose 1-diphosphate (R01071, EC 2.4.2.17). Catalysed by ATP phosphoribosyltransferase: Dalk_3406.
Step 2: 1-(5-Phospho-D-ribosyl)-ATP => Phosphoribosyl-AMP. Reaction R04035. No gene is listed for this step.
Step 3: Phosphoribosyl-AMP => 5-(5-Phospho-D-ribosylaminoformimino)-1-(5-phosphoribosyl)-imidazole-4-carboxamide. Phosphoribosyl-AMP + H2O <=> 5-(5-Phospho-D-ribosylaminoformimino)-1-(5-phosphoribosyl)-imidazole-4-carboxamide (R04037, EC 3.5.4.19). Catalysed by phosphoribosyl-AMP cyclohydrolase: Dalk_3405.
Step 4: 5-(5-Phospho-D-ribosylaminoformimino)-1-(5-phosphoribosyl)-imidazole-4-carboxamide <=> N-(5'-Phospho-D-1'-ribulosylformimino)-5-amino-1-(5''-phospho-D-ribosyl)-4-imidazolecarboxamide (R04640, EC 5.3.1.16). Catalysed by phosphoribosylformimino-5-aminoimidazole carboxamide ribotide isomerase: Dalk_3078.
Step 5: N-(5'-Phospho-D-1'-ribulosylformimino)-5-amino-1-(5''-phospho-D-ribosyl)-4-imidazolecarboxamide => D-erythro-1-(Imidazol-4-yl)glycerol 3-phosphate. N-(5'-Phospho-D-1'-ribulosylformimino)-5-amino-1-(5''-phospho-D-ribosyl)-4-imidazolecarboxamide + L-Glutamine <=> D-erythro-1-(Imidazol-4-yl)glycerol 3-phosphate + 1-(5'-Phosphoribosyl)-5-amino-4-imidazolecarboxamide + L-Glutamate (R04558, EC 4.3.2.10). Catalysed by imidazole glycerol-phosphate synthase subunit HisF: Dalk_0635, Dalk_1314, Dalk_2581; imidazole glycerol-phosphate synthase subunit HisH: Dalk_0634, Dalk_1315, Dalk_3651.
Step 6: D-erythro-1-(Imidazol-4-yl)glycerol 3-phosphate => 3-(Imidazol-4-yl)-2-oxopropyl phosphate. D-erythro-1-(Imidazol-4-yl)glycerol 3-phosphate <=> 3-(Imidazol-4-yl)-2-oxopropyl phosphate + H2O (R03457, EC 4.2.1.19). Catalysed by imidazoleglycerol-phosphate dehydratase: Dalk_3080.
Step 7: 3-(Imidazol-4-yl)-2-oxopropyl phosphate <=> L-Histidinol phosphate. L-Histidinol phosphate + 2-Oxoglutarate <=> 3-(Imidazol-4-yl)-2-oxopropyl phosphate + L-Glutamate (R03243, EC 2.6.1.9). Catalysed by histidinol-phosphate aminotransferase: Dalk_0177, Dalk_0935.
Step 8: L-Histidinol phosphate => L-Histidinol. L-Histidinol phosphate + H2O <=> L-Histidinol + Orthophosphate (R03013, EC 3.1.3.15). Catalysed by histidinol-phosphatase (PHP family): Dalk_2955.
Step 9: L-Histidinol => L-Histidinal. L-Histidinol + NAD+ <=> L-Histidinal + NADH + H+ (R03012, EC 1.1.1.23). Catalysed by histidinol dehydrogenase: Dalk_0826.
Step 10: L-Histidinal => L-Histidine. L-Histidinal + H2O + NAD+ <=> L-Histidine + NADH + H+ (R01163, EC 1.1.1.23). Catalysed by histidinol dehydrogenase: Dalk_0826.

Further reactions
* Imidazole-4-acetaldehyde => Imidazole-4-acetate. Imidazole-4-acetaldehyde + NAD+ + H2O <=> Imidazole-4-acetate + NADH + H+ (R04065, EC 1.2.1.3). Catalysed by aldehyde dehydrogenase (NAD+): Dalk_3586.
* N-Methylhistamine => Methylimidazole acetaldehyde. N-Methylhistamine + H2O + Oxygen <=> Methylimidazole acetaldehyde + Ammonia + Hydrogen peroxide (R04674, EC 1.4.3.4). Catalysed by monoamine oxidase: Dalk_2091.

Compounds on the reference map, across all species
L-Glutamate; 2-Oxoglutarate; L-Aspartate; 5-Phospho-alpha-D-ribose 1-diphosphate; L-Histidine; Carnosine; Histamine; N-Formimino-L-glutamate; Urocanate; L-Histidinol; N-Formyl-L-aspartate; N-Formyl-L-glutamate; L-Histidinol phosphate; N(pi)-Methyl-L-histidine; beta-Alanyl-N(pi)-methyl-L-histidine; 3-(Imidazol-4-yl)-2-oxopropyl phosphate; L-Histidinal; 1-(5-Phospho-D-ribosyl)-ATP; Phosphoribosyl-AMP; Imidazole-4-acetate; Imidazol-5-yl-pyruvate; N-Formimino-L-aspartate; 4-Imidazolone-5-propanoate; 1-(5-Phosphoribosyl)imidazole-4-acetate; D-erythro-1-(Imidazol-4-yl)glycerol 3-phosphate; 1-(5'-Phosphoribosyl)-5-amino-4-imidazolecarboxamide; 5-(5-Phospho-D-ribosylaminoformimino)-1-(5-phosphoribosyl)-imidazole-4-carboxamide; N-(5'-Phospho-D-1'-ribulosylformimino)-5-amino-1-(5''-phospho-D-ribosyl)-4-imidazolecarboxamide; N-Methylhistamine; Imidazole-4-acetaldehyde; (1-Ribosylimidazole)-4-acetate; 4-Imidazolone-5-acetate; 4-(beta-Acetylaminoethyl)imidazole; Hydantoin-5-propionate; Imidazole lactate; Ergothioneine; Thiourocanic acid; 4-Oxoglutaramate; Hercynine; Methylimidazole acetaldehyde; Methylimidazoleacetic acid; N-Carbamyl-L-glutamate; Isoglutamine; Formylisoglutamine; Dihydrourocanate; S-(Hercyn-2-yl)-L-cysteine S-oxide; gamma-L-Glutamyl-S-(hercyn-2-yl)-L-cysteine S-oxide

Related pathways
* Pentose phosphate pathway; Purine metabolism; Alanine, aspartate and glutamate metabolism
